Organism: Caballeronia insecticola. Proteins placed by automatic annotation (unreviewed entries).

Sub-pathway: malonyl-CoA from acetyl-CoA
Step 1 of 1: biotin carboxylase (EC 6.3.4.14). Genes: accC (BRPE64_ACDS23690, R4WIE4)
  N(6)-biotinyl-L-lysyl-[protein] + hydrogencarbonate + ATP = N(6)-carboxybiotinyl-L-lysyl-[protein] + ADP + phosphate + H(+) [RHEA:13501]
Step 1 of 1: acetyl-CoA carboxytransferase (EC 2.1.3.15). Genes: accD (BRPE64_BCDS12780, R4WN22), accA (BRPE64_ACDS17830, R4WYY3)
  N(6)-carboxybiotinyl-L-lysyl-[protein] + acetyl-CoA = N(6)-biotinyl-L-lysyl-[protein] + malonyl-CoA [RHEA:54728]

Pathway: malonyl-CoA biosynthesis (lipid metabolism) in Caballeronia insecticola.
